A KEGG organism pathway
Organism: Bison bison bison (American bison) (Eukaryotes > Animals > Mammals > Artiodactyla)
Genes are placed on KEGG's reference pathway by orthology. The organism may not use every step.

Interactions and regulation (reference wiring, genes placed by orthology):
  Key: -> activation, -| inhibition, => induced expression, =| repressed expression, --- binding, -+- dissociation, ..> indirect effect, -/- lost interaction, ... state change.
  Cortisol -> NR3C2
  NR3C2 => SCNN1A/SCNN1B/SCNN1G; SGK1; KRAS; FXYD4; ATP1A1 group (ATP1A1, ATP1A2, ATP1A4, ATP1A3, ATP1B1, ATP1B2, ATP1B3, FXYD2, 105005290 [ATP1B])
  SGK1 -> KCNJ1
  SGK1 -| NEDD4L (phosphorylation)
  NEDD4L ubiquitinates SCNN1A/SCNN1B/SCNN1G
  KRAS -> PIK3R3 group (PIK3R3, PIK3R1, PIK3CD, PIK3CA, PIK3CB, 104992716 [PIK3R1_2_3]) (indirect effect)
  PIK3R3 group -> Phosphatidylinositol-3,4,5-trisphosphate
  Phosphatidylinositol-3,4,5-trisphosphate -> PDPK1
  PDPK1 -> SGK1 (phosphorylation)
  Aldosterone -> NR3C2
  SFN --- NEDD4L
  IGF1 -> INSR
  INSR -> IRS1
  IRS1 -> PIK3R3 group

Genes:
  HSD11B2 (104996755): corticosteroid 11-beta-dehydrogenase isozyme 2 [K00071; EC 1.1.1.-]
  PIK3CD (104996058): phosphatidylinositol 4,5-bisphosphate 3-kinase catalytic subunit delta isoform [K00922; EC 2.7.1.153]
  PIK3CA (104999978): phosphatidylinositol 4,5-bisphosphate 3-kinase catalytic subunit alpha isoform [K00922; EC 2.7.1.153]
  PIK3CB (105001799): phosphatidylinositol 4,5-bisphosphate 3-kinase catalytic subunit beta isoform [K00922; EC 2.7.1.153]
  FXYD2 (104981353): sodium\/potassium-transporting ATPase subunit gamma isoform X1 [K01538]
  ATP1A1 (104981569): sodium/potassium-transporting ATPase subunit alpha-1 [K01539; EC 7.2.2.13]
  ATP1A2 (104993565): sodium/potassium-transporting ATPase subunit alpha-2 [K01539; EC 7.2.2.13]
  ATP1A4 (104993570): sodium/potassium-transporting ATPase subunit alpha-4 [K01539; EC 7.2.2.13]
  ATP1A3 (105005136): sodium/potassium-transporting ATPase subunit alpha-3 [K01539; EC 7.2.2.13]
  ATP1B1 (104986224): sodium/potassium-transporting ATPase subunit beta-1 [K01540]
  ATP1B2 (104990897): sodium/potassium-transporting ATPase subunit beta-2 [K01540]
  ATP1B3 (105001777): sodium/potassium-transporting ATPase subunit beta-3 isoform X1 [K01540]
  105005290: protein ATP1B4-like isoform X1 [K01540]
  104992716: phosphoinositide-3-kinase regulatory subunit alpha/beta/delta [K02649]
  PIK3R3 (104994333): phosphatidylinositol 3-kinase regulatory subunit gamma isoform X1 [K02649]
  PIK3R1 (104998445): phosphatidylinositol 3-kinase regulatory subunit alpha isoform X1 [K02649]
  PRKCA (105000525): protein kinase C alpha type [K02677; EC 2.7.11.13]
  MAPK3 (104986748): mitogen-activated protein kinase 3 [K04371; EC 2.7.11.24]
  104995620: mitogen-activated protein kinase 1 [K04371; EC 2.7.11.24]
  INSR (104979781): insulin receptor isoform X1 [K04527; EC 2.7.10.1]
  SCNN1A (104992337): amiloride-sensitive sodium channel subunit alpha [K04824]
  SCNN1B (104986576): amiloride-sensitive sodium channel subunit beta [K04825]
  SCNN1G (104986572): amiloride-sensitive sodium channel subunit gamma [K04827]
  KCNJ1 (104991983): potassium inwardly-rectifying channel subfamily J member 1 [K04995]
  IGF1 (104998318): insulin-like growth factor I isoform X1 [K05459]
  PDPK1 (104988870): 3-phosphoinositide-dependent protein kinase 1 isoform X1 [K06276; EC 2.7.11.1]
  SFN (104981160): 14-3-3 protein sigma [K06644]
  KRAS (105000225): GTPase KRas isoform X1 [K07827]
  NR3C2 (104989175): mineralocorticoid receptor [K08555]
  SGK1 (104991686): serine/threonine-protein kinase Sgk1 isoform X1 [K13302; EC 2.7.11.1]
  NEDD4L (104999245): E3 ubiquitin-protein ligase NEDD4-like isoform X1 [K13305; EC 2.3.2.26]
  104985261: Na(+)\/H(+) exchange regulatory cofactor NHE-RF2-like isoform X1 [K13358]
  FXYD4 (104997319): FXYD domain-containing ion transport regulator 4 isoform X1 [K13359]
  IRS1 (104986454): insulin receptor substrate 1 [K16172]
  PRKCB (104986737): protein kinase C beta type [K19662; EC 2.7.11.13]
  PRKCG (105000236): protein kinase C gamma type [K19663; EC 2.7.11.13]

Name of this pathway: Aldosterone-regulated sodium reabsorption - Bison bison bison (American bison)
KEGG pathway bbis04960
Class: Organismal Systems > Excretory system
